Pathway: Amino sugar and nucleotide sugar metabolism - Petrimonas sp. IBARAKI
KEGG pathway pet00520
Organism: Petrimonas sp. IBARAKI (Prokaryotes > Bacteria > Bacteroidota > Petrimonas)
Derived from the reference map by orthology, which does not show that the pathway is active here.
Only part of this genome's gene assignments is listed here.
Class: Metabolism > Glycan biosynthesis and metabolism

[GDP-Man biosynthesis, Fru-6P => GDP-Man (module M01000, complete in this genome)]
1) D-Fructose 6-phosphate <=> D-Mannose 6-phosphate. D-Mannose 6-phosphate <=> D-Fructose 6-phosphate (R00772, EC 5.3.1.8). Catalysed by mannose-6-phosphate isomerase: PEIBARAKI_6199.
2) D-Mannose 6-phosphate <=> D-Mannose 1-phosphate (R01818, EC 5.4.2.8). Catalysed by phosphomannomutase: PEIBARAKI_4279.
3) D-Mannose 1-phosphate <=> GDP-mannose. GTP + D-Mannose 1-phosphate <=> Diphosphate + GDP-mannose (R00885, EC 2.7.7.13). Catalysed by mannose-1-phosphate guanylyltransferase: PEIBARAKI_6548; mannose-1-phosphate guanylyltransferase: PEIBARAKI_4513.

[UDP-GlcA/GalA biosynthesis, UDP-Glc => UDP-GlcA => UDP-GalA (module M00999, complete in this genome)]
1) UDP-glucose => UDP-glucuronate. UDP-glucose + H2O + 2 NAD+ <=> UDP-glucuronate + 2 NADH + 2 H+ (R00286, EC 1.1.1.22). Catalysed by UDPglucose 6-dehydrogenase: PEIBARAKI_4577.
2) UDP-glucuronate <=> UDP-D-galacturonate (R01385, EC 5.1.3.6). Catalysed by UDP-glucuronate 4-epimerase: PEIBARAKI_5834.

[GDP-L-Fuc biosynthesis, L-Fuc => GDP-L-Fuc (module M01001, complete in this genome)]
1) L-Fucose => L-Fucose 1-phosphate. ATP + L-Fucose <=> ADP + L-Fucose 1-phosphate (R03161, EC 2.7.1.52). Catalysed by fucokinase / fucose-1-phosphate guanylyltransferase: PEIBARAKI_4442.
2) L-Fucose 1-phosphate <=> GDP-L-fucose. GTP + L-Fucose 1-phosphate <=> Diphosphate + GDP-L-fucose (R01951, EC 2.7.7.30). Catalysed by fucokinase / fucose-1-phosphate guanylyltransferase: PEIBARAKI_4442.

[UDP-Glc biosynthesis, Glc => UDP-Glc (module M00549, partly present)]
1) alpha-D-Glucose => alpha-D-Glucose 6-phosphate. ATP + alpha-D-Glucose <=> ADP + alpha-D-Glucose 6-phosphate (R01786, EC 2.7.1.2). Catalysed by glucokinase: PEIBARAKI_4842, PEIBARAKI_5474, PEIBARAKI_5791.
2) alpha-D-Glucose 6-phosphate <=> D-Glucose 1-phosphate. D-Glucose 1-phosphate <=> alpha-D-Glucose 6-phosphate (R00959, EC 5.4.2.2). Catalysed by phosphoglucomutase: PEIBARAKI_5098.
3) D-Glucose 1-phosphate <=> UDP-glucose. Reaction R00289.

[Further reactions]
UDP-N-acetyl-alpha-D-glucosamine => UDP-N-acetyl-3-(1-carboxyvinyl)-D-glucosamine. Phosphoenolpyruvate + UDP-N-acetyl-alpha-D-glucosamine <=> UDP-N-acetyl-3-(1-carboxyvinyl)-D-glucosamine + Orthophosphate (R00660, EC 2.5.1.7). Catalysed by UDP-N-acetylglucosamine 1-carboxyvinyltransferase: PEIBARAKI_4890.
UDP-N-acetyl-3-(1-carboxyvinyl)-D-glucosamine => UDP-N-acetylmuramate. UDP-N-acetylmuramate + NAD+ <=> UDP-N-acetyl-3-(1-carboxyvinyl)-D-glucosamine + NADH + H+ (R03191, EC 1.3.1.98). Catalysed by UDP-N-acetylmuramate dehydrogenase: PEIBARAKI_4891.
UDP-N-acetyl-3-(1-carboxyvinyl)-D-glucosamine => UDP-N-acetylmuramate. UDP-N-acetylmuramate + NADP+ <=> UDP-N-acetyl-3-(1-carboxyvinyl)-D-glucosamine + NADPH + H+ (R03192, EC 1.3.1.98). Catalysed by UDP-N-acetylmuramate dehydrogenase: PEIBARAKI_4891.
alpha-D-Galactose => alpha-D-Galactose 1-phosphate. ATP + alpha-D-Galactose <=> ADP + alpha-D-Galactose 1-phosphate (R01092, EC 2.7.1.6). Catalysed by galactokinase: PEIBARAKI_5709.
UDP-glucose <=> UDP-alpha-D-galactose (R00291, EC 5.1.3.2). Catalysed by UDP-glucose 4-epimerase: PEIBARAKI_5449.
D-Glucosamine 6-phosphate => D-Fructose 6-phosphate. D-Glucosamine 6-phosphate + H2O <=> D-Fructose 6-phosphate + Ammonia (R00765, EC 3.5.99.6). Catalysed by glucosamine-6-phosphate deaminase: PEIBARAKI_4958, PEIBARAKI_5182, PEIBARAKI_5260, PEIBARAKI_5748, PEIBARAKI_6276, PEIBARAKI_6311.
UDP-N-acetyl-alpha-D-glucosamine <=> UDP-N-acetyl-D-mannosamine (R00420, EC 5.1.3.14). Catalysed by UDP-N-acetylglucosamine 2-epimerase (non-hydrolysing): PEIBARAKI_6688.
N-Acetyl-D-glucosamine <=> N-Acetyl-D-mannosamine (R01207, EC 5.1.3.8). Catalysed by N-acylglucosamine 2-epimerase: PEIBARAKI_6549.
N-Acetyl-D-glucosamine 6-phosphate => D-Glucosamine 6-phosphate. N-Acetyl-D-glucosamine 6-phosphate + H2O <=> D-Glucosamine 6-phosphate + Acetate (R02059, EC 3.5.1.25). Catalysed by N-acetylglucosamine-6-phosphate deacetylase: PEIBARAKI_4957, PEIBARAKI_6310.
Chitobiose => N-Acetyl-D-glucosamine. Chitobiose + H2O <=> 2 N-Acetyl-D-glucosamine (R00022, EC 3.2.1.52). Catalysed by beta-N-acetylhexosaminidase: PEIBARAKI_5744; hexosaminidase: PEIBARAKI_4306, PEIBARAKI_5431.
N-Acetylmuramic acid 6-phosphate <=> N-Acetyl-D-glucosamine 6-phosphate. (R)-Lactate + N-Acetyl-D-glucosamine 6-phosphate <=> N-Acetylmuramic acid 6-phosphate + H2O (R08555, EC 4.2.1.126). Catalysed by N-acetylmuramic acid 6-phosphate etherase: PEIBARAKI_4998, PEIBARAKI_5816.
alpha-D-Glucose 6-phosphate <=> beta-D-Fructose 6-phosphate (R02740, EC 5.3.1.9). Catalysed by glucose-6-phosphate isomerase: PEIBARAKI_6544.
alpha-D-Glucose 6-phosphate <=> D-Fructose 6-phosphate (R13199, EC 5.3.1.9). Catalysed by glucose-6-phosphate isomerase: PEIBARAKI_6544.
D-Glucose 1-phosphate => dTDP-glucose. dTTP + D-Glucose 1-phosphate <=> Diphosphate + dTDP-glucose (R02328, EC 2.7.7.24). Catalysed by glucose-1-phosphate thymidylyltransferase: PEIBARAKI_4468.
D-Fructose => D-Fructose 6-phosphate. ATP + D-Fructose <=> ADP + D-Fructose 6-phosphate (R00760, EC 2.7.1.4). Catalysed by fructokinase: PEIBARAKI_6905.

[Modules complete in this genome]
UDP-GlcA/GalA biosynthesis, UDP-Glc => UDP-GlcA => UDP-GalA (M00999)
GDP-L-Fuc biosynthesis, L-Fuc => GDP-L-Fuc (M01001)
GDP-Man biosynthesis, Fru-6P => GDP-Man (M01000)
